Organism: Helianthus annuus
Source: MapMan bin assignment (PLAZA 5.0)

Genes assigned to this bin (1):
- HanXRQChr08g0233931

MapMan bin: Protein biosynthesis > organelle machinery > mitochondrial ribosome > large ribosomal subunit proteome > component mtRPL13
Identifier: 17.7.1.1.12
Parent bin: Protein biosynthesis > organelle machinery > mitochondrial ribosome > large ribosomal subunit proteome
